Organism: Olea europaea
Source: MapMan bin assignment (PLAZA 5.0)

NADP-reduction-targeted (4):
Oeu051608.1 Oeu021485.1 Oeu032111.1 Oeu022433.1

MapMan bin: Photosynthesis > photophosphorylation > linear electron flow > ferredoxin electron carrier activities
Identifier: 1.1.5.1
Parent bin: Photosynthesis > photophosphorylation > linear electron flow
Child terms with annotated genes: Photosynthesis > photophosphorylation > linear electron flow > ferredoxin electron carrier activities > NADP-reduction-targeted ferredoxin (Fd) (4)
